L-proline degradation into L-glutamate in Saccharopolyspora karakumensis

Class: Amino-acid degradation. Proteins placed by automatic annotation (unreviewed entries).

Sub-pathway: L-glutamate from L-proline
Step 1 of 2: proline dehydrogenase (EC 1.5.5.2). Genes: E1202_25985 (A0A4R5BCA5)
  L-proline + a quinone = (S)-1-pyrroline-5-carboxylate + a quinol + H(+) [RHEA:23784]
Step 2 of 2: L-glutamate gamma-semialdehyde dehydrogenase (EC 1.2.1.88). Genes: pruA (E1202_25990, A0A4R5BEE4)
  L-glutamate 5-semialdehyde + NAD(+) + H2O = L-glutamate + NADH + 2 H(+) [RHEA:30235]
